AMP biosynthesis via salvage pathway in Chitinophaga ginsengisoli

Class: Purine metabolism. Proteins placed by automatic annotation (unreviewed entries).

Sub-pathway: AMP from ADP
Step 1 of 1: adenylate kinase (EC 2.7.4.3). Genes: adk (CLV42_101390, A0A2P8GNT9)
  AMP + ATP = 2 ADP [RHEA:12973]
